Organism: Halomonas organivorans. Proteins placed by automatic annotation (unreviewed entries).

Sub-pathway: 3-deoxy-D-manno-octulosonate from D-ribulose 5-phosphate
Step 2 of 3: 3-deoxy-8-phosphooctulonate synthase (EC 2.5.1.55). Genes: kdsA (FHR96_002858, A0A7W5BZQ8)
  D-arabinose 5-phosphate + phosphoenolpyruvate + H2O = 3-deoxy-alpha-D-manno-2-octulosonate-8-phosphate + phosphate [RHEA:14053]

Pathway: 3-deoxy-D-manno-octulosonate biosynthesis (carbohydrate biosynthesis) in Halomonas organivorans.
